A KEGG organism pathway
Organism: Mannheimia granulomatis (Prokaryotes > Bacteria > other Gammaproteobacteria > Mannheimia)
The steps and any description are KEGG's general ones. This genome's genes are matched to them by orthology.

Reaction sequence 1:
1) D-Galactose <=> alpha-D-Galactose (R10619, EC 5.1.3.3). Catalysed by aldose 1-epimerase: A4G16_01890.
2) alpha-D-Galactose => alpha-D-Galactose 1-phosphate. ATP + alpha-D-Galactose <=> ADP + alpha-D-Galactose 1-phosphate (R01092, EC 2.7.1.6). Catalysed by galactokinase: A4G16_01895.
3) alpha-D-Galactose 1-phosphate + UDP-glucose <=> UDP-alpha-D-galactose + D-Glucose 1-phosphate. UDP-glucose + alpha-D-Galactose 1-phosphate <=> D-Glucose 1-phosphate + UDP-alpha-D-galactose (R00955, EC 2.7.7.12). Catalysed by UDPglucose--hexose-1-phosphate uridylyltransferase: A4G16_01900.
4) UDP-alpha-D-galactose <=> UDP-glucose. UDP-glucose <=> UDP-alpha-D-galactose (R00291, EC 5.1.3.2). Catalysed by UDP-glucose 4-epimerase: A4G16_00810.

Further reactions:
  D-Tagatose 6-phosphate <=> D-Tagatose 1,6-bisphosphate. D-Tagatose 6-phosphate + ATP <=> D-Tagatose 1,6-bisphosphate + ADP (R03236, EC 2.7.1.11). Catalysed by 6-phosphofructokinase 1: A4G16_05975.
  D-Tagatose 1,6-bisphosphate <=> Glycerone phosphate + D-Glyceraldehyde 3-phosphate (R01069, EC 4.1.2.40). Catalysed by tagatose 1,6-diphosphate aldolase: A4G16_01430.
  D-Tagatose 6-phosphate <=> D-Tagatose 1,6-bisphosphate. CTP + D-Tagatose 6-phosphate <=> CDP + D-Tagatose 1,6-bisphosphate (R03237, EC 2.7.1.11). Catalysed by 6-phosphofructokinase 1: A4G16_05975.
  D-Tagatose 6-phosphate <=> D-Tagatose 1,6-bisphosphate. UTP + D-Tagatose 6-phosphate <=> UDP + D-Tagatose 1,6-bisphosphate (R03238, EC 2.7.1.11). Catalysed by 6-phosphofructokinase 1: A4G16_05975.
  D-Tagatose 6-phosphate <=> D-Tagatose 1,6-bisphosphate. ITP + D-Tagatose 6-phosphate <=> IDP + D-Tagatose 1,6-bisphosphate (R03239, EC 2.7.1.11). Catalysed by 6-phosphofructokinase 1: A4G16_05975.
  Lactose => alpha-D-Glucose + D-Galactose. Lactose + H2O <=> alpha-D-Glucose + D-Galactose (R01678, EC 3.2.1.23). Catalysed by beta-galactosidase: A4G16_08030.
  Galactan => D-Galactose. Galactan + H2O <=> D-Galactose + Galactan (R01105, EC 3.2.1.23). Catalysed by beta-galactosidase: A4G16_08030; beta-galactosidase: A4G16_01420.
  Sucrose => D-Glucose + D-Fructose. Sucrose + H2O <=> D-Fructose + D-Glucose (R00801, EC 3.2.1.26). Catalysed by beta-fructofuranosidase: A4G16_08375.
  Raffinose => Melibiose. Raffinose + H2O <=> Melibiose + D-Fructose (R02410, EC 3.2.1.26). Catalysed by beta-fructofuranosidase: A4G16_08375.
  Stachyose => D-Gal alpha 1->6D-Gal alpha 1->6D-Glucose. Stachyose + H2O <=> D-Gal alpha 1->6D-Gal alpha 1->6D-Glucose + D-Fructose (R03635, EC 3.2.1.26). Catalysed by beta-fructofuranosidase: A4G16_08375.
  D-Glucose 1-phosphate <=> UDP-glucose. UTP + D-Glucose 1-phosphate <=> Diphosphate + UDP-glucose (R00289, EC 2.7.7.9). Catalysed by UTP--glucose-1-phosphate uridylyltransferase: A4G16_03715.
  D-Galactosamine 6-phosphate => D-Tagatose 6-phosphate. D-Galactosamine 6-phosphate + H2O <=> D-Tagatose 6-phosphate + Ammonia (R08365, EC 3.5.99.-). Catalysed by D-galactosamine 6-phosphate deaminase/isomerase: A4G16_01395.

Compounds on the reference map, across all species:
UDP-glucose; D-Glucose; UDP-alpha-D-galactose; D-Fructose 6-phosphate; Sucrose; D-Fructose; D-Glucose 1-phosphate; Glycerone phosphate; Glycerol; D-Glyceraldehyde 3-phosphate; D-Galactose; myo-Inositol; D-Mannose; Lactose; alpha-D-Glucose; alpha-D-Galactose 1-phosphate; Raffinose; D-Glyceraldehyde; alpha-D-Glucose 6-phosphate; D-Sorbitol; D-Tagatose; D-Galactonate; alpha-D-Galactose; D-Tagatose 6-phosphate; D-Galactose 6-phosphate; N-Acetyl-D-galactosamine; 2-Dehydro-3-deoxy-D-galactonate; alpha-D-Galactosyl-(1->3)-1D-myo-inositol; 2-Dehydro-3-deoxy-6-phospho-D-galactonate; Stachyose; Galactitol; D-Galactosamine; D-Galactono-1,5-lactone; D-Galactono-1,4-lactone; UDP-alpha-D-galactofuranose; D-Tagatose 1,6-bisphosphate; Lactose 6'-phosphate; Melibiitol; Epimelibiose; 3-beta-D-Galactosyl-sn-glycerol; Melibiose; D-Gal alpha 1->6D-Gal alpha 1->6D-Glucose; Galactan; Galactitol 1-phosphate; N-Acetyl-D-galactosamine 6-phosphate; D-Galactosamine 6-phosphate

The pathway described above: Galactose metabolism - Mannheimia granulomatis
KEGG pathway mgra00052
Class: Metabolism > Carbohydrate metabolism

Modules complete in this genome:
  Galactose degradation, Leloir pathway, galactose => alpha-D-glucose-1P (M00632)
  UDP-Gal biosynthesis, Gal => UDP-Gal (M00554)

Related pathways:
  Glycolysis / Gluconeogenesis; Pentose phosphate pathway; Pentose and glucuronate interconversions; Fructose and mannose metabolism; Amino sugar and nucleotide sugar metabolism
